EMBL GEMs Acinetobacter bohemicus ANC 3994: Cell Envelope Biosynthesis
Organism: Acinetobacter bohemicus ANC 3994
122 reactions and 41 genes.
The model file names no subsystems; reactions are grouped by the subsystem or pathway that their identifiers have in BiGG, VMH, KEGG or MetaCyc, so a group may be only a fragment of its pathway.

reaction | equation | compartment | EC | gene rule | PMID
3-oxoacyl-[acyl-carrier-protein] reductase (n-C4:0) | Acetoacetyl-ACP + H+ + NADPH <=> (3R)-3-Hydroxyacyl-[acyl-carrier protein] + NADP+ | cytosol | 1.1.1.100 | WP_004648716.1 or WP_004651012.1 or WP_004651160.1 | -
3-hydroxyacyl-[acyl-carrier-protein] dehydratase (n-C4:0) | (3R)-3-Hydroxyacyl-[acyl-carrier protein] => But-2-enoyl-[acyl-carrier protein] + H2O | cytosol | 4.2.1.58 | WP_099049331.1 | -
Enoyl-[acyl-carrier-protein] reductase (NADH) (n-C4:0) | But-2-enoyl-[acyl-carrier protein] + H+ + NADH => Butyryl-ACP (n-C4:0ACP) + NAD+ | cytosol | 2.3.1.- | WP_004648700.1 or WP_004649757.1 | -
3-oxoacyl-[acyl-carrier-protein] synthase (n-C6:0) | Butyryl-ACP (n-C4:0ACP) + H+ + Malonyl-[acyl-carrier protein] => 3-Oxohexanoyl-[acyl-carrier protein] + Acyl carrier protein + CO2 | cytosol | 2.3.1.86 | ACSSVE_RS12675 or WP_004648720.1 or WP_004650216.1 or WP_004650219.1 | -
3-oxoacyl-[acyl-carrier-protein] reductase (n-C6:0) | 3-Oxohexanoyl-[acyl-carrier protein] + H+ + NADPH <=> (R)-3-Hydroxyhexanoyl-[acyl-carrier protein] + NADP+ | cytosol | 2.3.1.86 | WP_004648716.1 or WP_004651012.1 or WP_004651160.1 | -
3-hydroxyacyl-[acyl-carrier-protein] dehydratase (n-C6:0) | (R)-3-Hydroxyhexanoyl-[acyl-carrier protein] => H2O + Trans-Hex-2-enoyl-[acyl-carrier protein] | cytosol | 4.2.1.59 | WP_099049331.1 | -
Enoyl-[acyl-carrier-protein] reductase (NADH) (n-C6:0) | H+ + NADH + Trans-Hex-2-enoyl-[acyl-carrier protein] => Hexanoyl-ACP (n-C6:0ACP) + NAD+ | cytosol | 2.3.1.- | WP_004648700.1 or WP_004649757.1 | -
3-oxoacyl-[acyl-carrier-protein] synthase (n-C8:0) | H+ + Hexanoyl-ACP (n-C6:0ACP) + Malonyl-[acyl-carrier protein] => 3-Oxooctanoyl-[acyl-carrier protein] + Acyl carrier protein + CO2 | cytosol | 2.3.1.86 | ACSSVE_RS12675 or WP_004648720.1 or WP_004650216.1 or WP_004650219.1 | -
3-oxoacyl-[acyl-carrier-protein] reductase (n-C8:0) | 3-Oxooctanoyl-[acyl-carrier protein] + H+ + NADPH <=> (R)-3-Hydroxyoctanoyl-[acyl-carrier protein] + NADP+ | cytosol | 2.3.1.86 | WP_004648716.1 or WP_004651012.1 or WP_004651160.1 | -
3-hydroxyacyl-[acyl-carrier-protein] dehydratase (n-C8:0) | (R)-3-Hydroxyoctanoyl-[acyl-carrier protein] => H2O + Trans-Oct-2-enoyl-[acyl-carrier protein] | cytosol | 4.2.1.59 | WP_099049331.1 | -
Enoyl-[acyl-carrier-protein] reductase (NADH) (n-C8:0) | H+ + NADH + Trans-Oct-2-enoyl-[acyl-carrier protein] => NAD+ + Octanoyl-ACP (n-C8:0ACP) | cytosol | 2.3.1.- | WP_004648700.1 or WP_004649757.1 | -
3-oxoacyl-[acyl-carrier-protein] synthase (n-C10:0) | H+ + Malonyl-[acyl-carrier protein] + Octanoyl-ACP (n-C8:0ACP) => 3-Oxodecanoyl-[acyl-carrier protein] + Acyl carrier protein + CO2 | cytosol | 2.3.1.86 | ACSSVE_RS12675 or WP_004648720.1 or WP_004650216.1 or WP_004650219.1 | -
3-oxoacyl-[acyl-carrier-protein] reductase (n-C10:0) | 3-Oxodecanoyl-[acyl-carrier protein] + H+ + NADPH <=> (R)-3-Hydroxydecanoyl-[acyl-carrier protein] + NADP+ | cytosol | 2.3.1.86 | WP_004648716.1 or WP_004651012.1 or WP_004651160.1 | -
3-hydroxyacyl-[acyl-carrier-protein] dehydratase (n-C10:0) | (R)-3-Hydroxydecanoyl-[acyl-carrier protein] => H2O + Trans-Dec-2-enoyl-[acyl-carrier protein] | cytosol | 4.2.1.59 | WP_099049331.1 | -
Enoyl-[acyl-carrier-protein] reductase (NADH) (n-C10:0) | H+ + NADH + Trans-Dec-2-enoyl-[acyl-carrier protein] => Decanoyl-ACP (n-C10:0ACP) + NAD+ | cytosol | 2.3.1.- | WP_004648700.1 or WP_004649757.1 | -
3-oxoacyl-[acyl-carrier-protein] synthase (n-C12:0) | Decanoyl-ACP (n-C10:0ACP) + H+ + Malonyl-[acyl-carrier protein] => 3-Oxododecanoyl-[acyl-carrier protein] + Acyl carrier protein + CO2 | cytosol | 2.3.1.86 | ACSSVE_RS12675 or WP_004648720.1 or WP_004650216.1 or WP_004650219.1 | -
3-oxoacyl-[acyl-carrier-protein] reductase (n-C12:0) | 3-Oxododecanoyl-[acyl-carrier protein] + H+ + NADPH <=> (R)-3-Hydroxydodecanoyl-[acyl-carrier protein] + NADP+ | cytosol | 2.3.1.86 | WP_004648716.1 or WP_004651012.1 or WP_004651160.1 | -
3-hydroxyacyl-[acyl-carrier-protein] dehydratase (n-C12:0) | (R)-3-Hydroxydodecanoyl-[acyl-carrier protein] => H2O + Trans-Dodec-2-enoyl-[acyl-carrier protein] | cytosol | 4.2.1.59 | WP_099049331.1 | -
Enoyl-[acyl-carrier-protein] reductase (NADH) (n-C12:0) | H+ + NADH + Trans-Dodec-2-enoyl-[acyl-carrier protein] => Dodecanoyl-ACP (n-C12:0ACP) + NAD+ | cytosol | 2.3.1.- | WP_004648700.1 or WP_004649757.1 | -
3-oxoacyl-[acyl-carrier-protein] synthase (n-C14:0) | Dodecanoyl-ACP (n-C12:0ACP) + H+ + Malonyl-[acyl-carrier protein] => 3-Oxotetradecanoyl-[acyl-carrier protein] + Acyl carrier protein + CO2 | cytosol | 2.3.1.86 | ACSSVE_RS12675 or WP_004648720.1 or WP_004650216.1 or WP_004650219.1 | -
3-oxoacyl-[acyl-carrier-protein] reductase (n-C14:0) | 3-Oxotetradecanoyl-[acyl-carrier protein] + H+ + NADPH <=> (R)-3-Hydroxytetradecanoyl-[acyl-carrier protein] + NADP+ | cytosol | 2.3.1.86 | WP_004648716.1 or WP_004651012.1 or WP_004651160.1 | -
3-hydroxyacyl-[acyl-carrier-protein] dehydratase (n-C14:0) | (R)-3-Hydroxytetradecanoyl-[acyl-carrier protein] => H2O + Trans-Tetradec-2-enoyl-[acyl-carrier protein] | cytosol | 4.2.1.59 | WP_099049331.1 | -
Enoyl-[acyl-carrier-protein] reductase (NADH) (n-C14:0) | H+ + NADH + Trans-Tetradec-2-enoyl-[acyl-carrier protein] => Myristoyl-ACP (n-C14:0ACP) + NAD+ | cytosol | 2.3.1.- | WP_004648700.1 or WP_004649757.1 | -
3-oxoacyl-[acyl-carrier-protein] synthase (n-C16:0) | H+ + Malonyl-[acyl-carrier protein] + Myristoyl-ACP (n-C14:0ACP) => 3-Oxohexadecanoyl-[acyl-carrier protein] + Acyl carrier protein + CO2 | cytosol | 2.3.1.86 | ACSSVE_RS12675 or WP_004648720.1 or WP_004650216.1 or WP_004650219.1 | -
3-oxoacyl-[acyl-carrier-protein] reductase (n-C16:0) | 3-Oxohexadecanoyl-[acyl-carrier protein] + H+ + NADPH <=> R-3-hydroxypalmitoyl-[acyl-carrier protein] + NADP+ | cytosol | 2.3.1.86 | WP_004648716.1 or WP_004651012.1 or WP_004651160.1 | -
3-hydroxyacyl-[acyl-carrier-protein] dehydratase (n-C16:0) | R-3-hydroxypalmitoyl-[acyl-carrier protein] => H2O + Trans-Hexadec-2-enoyl-[acyl-carrier protein] | cytosol | 4.2.1.59 | WP_099049331.1 | -
Enoyl-[acyl-carrier-protein] reductase (NADH) (n-C16:0) | H+ + NADH + Trans-Hexadec-2-enoyl-[acyl-carrier protein] => NAD+ + Palmitoyl-ACP (n-C16:0ACP) | cytosol | 1.3.1.9 | WP_004648700.1 or WP_004649757.1 | -
3-oxoacyl-[acyl-carrier-protein] synthase (n-C18:0) | H+ + Malonyl-[acyl-carrier protein] + Palmitoyl-ACP (n-C16:0ACP) => 3-Oxooctadecanoyl-[acyl-carrier protein] + Acyl carrier protein + CO2 | cytosol | 2.3.1.41 | ACSSVE_RS12675 or WP_004648720.1 or WP_004650216.1 or WP_004650219.1 | -
3-oxoacyl-[acyl-carrier-protein] reductase (n-C18:0) | 3-Oxooctadecanoyl-[acyl-carrier protein] + H+ + NADPH <=> (R)-3-Hydroxyoctadecanoyl-[acyl-carrier protein] + NADP+ | cytosol | 1.1.1.100 | WP_004648716.1 or WP_004651012.1 or WP_004651160.1 | -
3-hydroxyacyl-[acyl-carrier-protein] dehydratase (n-C18:0) | (R)-3-Hydroxyoctadecanoyl-[acyl-carrier protein] => H2O + Trans-octadec-2-enoyl-[acyl-carrier protein] | cytosol | 4.2.1.61 | WP_099049331.1 | -
Enoyl-[acyl-carrier-protein] reductase (NADH) (n-C18:0) | H+ + NADH + Trans-octadec-2-enoyl-[acyl-carrier protein] => NAD+ + Octadecanoyl-ACP (n-C18:0ACP) | cytosol | 1.3.1.9 | WP_004648700.1 or WP_004649757.1 | -
Enoyl-[acyl-carrier-protein] reductase (NADPH) (n-C18:0) | H+ + NADPH + Trans-octadec-2-enoyl-[acyl-carrier protein] => NADP+ + Octadecanoyl-ACP (n-C18:0ACP) | cytosol | 1.3.1.10 | WP_004649757.1 | -
Acyl-[acyl-carrier-protein] synthetase (n-C14:0) | Acyl carrier protein + ATP + Tetradecanoate (n-C14:0) => AMP + Myristoyl-ACP (n-C14:0ACP) + Diphosphate | cytosol | 6.2.1.20 | WP_004648866.1 | -
Acyl-[acyl-carrier-protein] synthetase  (n-C14:1) | Acyl carrier protein + ATP + Tetradecenoate (n-C14:1) => AMP + Diphosphate + Cis-tetradec-7-enoyl-[acyl-carrier protein] (n-C14:1) | cytosol | 6.2.1.20 | WP_004648866.1 | -
3-oxoacyl-[acyl-carrier-protein] synthase (n-C16:1) | H+ + Malonyl-[acyl-carrier protein] + Cis-tetradec-7-enoyl-[acyl-carrier protein] (n-C14:1) => 3-oxo-cis-palm-9-eoyl-[acyl-carrier protein] + Acyl carrier protein + CO2 | cytosol | 2.3.1.41 | ACSSVE_RS12675 or WP_004648720.1 or WP_004650216.1 or WP_004650219.1 | -
3-oxoacyl-[acyl-carrier-protein] reductase (n-C16:1) | 3-oxo-cis-palm-9-eoyl-[acyl-carrier protein] + H+ + NADPH => (R)-3-hydroxy-cis-palm-9-eoyl-[acyl-carrier protein] + NADP+ | cytosol | 1.1.1.100 | WP_004648716.1 or WP_004651012.1 or WP_004651160.1 | -
3-hydroxyacyl-[acyl-carrier-protein] dehydratase (n-C16:1) | (R)-3-hydroxy-cis-palm-9-eoyl-[acyl-carrier protein] => H2O + Trans-3-cis-9-palmitoleoyl-[acyl-carrier protein] | cytosol | 4.2.1.61 | WP_099049331.1 | -
Enoyl-[acyl-carrier-protein] reductase (NADH) (n-C16:1) | H+ + NADH + Trans-3-cis-9-palmitoleoyl-[acyl-carrier protein] => Cis-hexadec-9-enoyl-[acyl-carrier protein] (n-C16:1) + NAD+ | cytosol | 1.3.1.9 | WP_004648700.1 or WP_004649757.1 | -
3-oxoacyl-[acyl-carrier-protein] synthase (n-C18:1) | H+ + Cis-hexadec-9-enoyl-[acyl-carrier protein] (n-C16:1) + Malonyl-[acyl-carrier protein] => 3-oxo-cis-vacc-11-enoyl-[acyl-carrier protein] + Acyl carrier protein + CO2 | cytosol | 2.3.1.179 | ACSSVE_RS12675 or WP_004648720.1 or WP_004650216.1 or WP_004650219.1 | -
3-oxoacyl-[acyl-carrier-protein] reductase (n-C18:1) | 3-oxo-cis-vacc-11-enoyl-[acyl-carrier protein] + H+ + NADPH => (R)-3-hydroxy-cis-vacc-11-enoyl-[acyl-carrier protein] + NADP+ | cytosol | 1.1.1.100 | WP_004648716.1 or WP_004651012.1 or WP_004651160.1 | -
3-hydroxyacyl-[acyl-carrier-protein] dehydratase (n-C18:1) | (R)-3-hydroxy-cis-vacc-11-enoyl-[acyl-carrier protein] => H2O + Trans-3-cis-11-vacceoyl-[acyl-carrier protein] | cytosol | 4.2.1.61 | WP_099049331.1 | -
Enoyl-[acyl-carrier-protein] reductase (NADH) (n-C18:1) | H+ + NADH + Trans-3-cis-11-vacceoyl-[acyl-carrier protein] => NAD+ + Cis-octadec-11-enoyl-[acyl-carrier protein] (n-C18:1) | cytosol | 1.3.1.9 | WP_004648700.1 or WP_004649757.1 | -
Enoyl-[acyl-carrier-protein] reductase (NADPH) (n-C18:1) | H+ + NADPH + Trans-3-cis-11-vacceoyl-[acyl-carrier protein] => NADP+ + Cis-octadec-11-enoyl-[acyl-carrier protein] (n-C18:1) | cytosol | 1.3.1.10 | WP_004649757.1 | -
Acyl-[acyl-carrier-protein] synthetase  (n-C16:0) | Acyl carrier protein + ATP + Hexadecanoate (n-C16:0) => AMP + Palmitoyl-ACP (n-C16:0ACP) + Diphosphate | cytosol | 6.2.1.20 | WP_004648866.1 | -
Acyl-[acyl-carrier-protein] synthetase  (n-C16:1) | Acyl carrier protein + ATP + Hexadecenoate (n-C16:1) => AMP + Cis-hexadec-9-enoyl-[acyl-carrier protein] (n-C16:1) + Diphosphate | cytosol | - | WP_004648866.1 | -
Acyl-[acyl-carrier-protein] synthetase  (n-C18:1) | Acyl carrier protein + ATP + Octadecenoate (n-C18:1) => AMP + Cis-octadec-11-enoyl-[acyl-carrier protein] (n-C18:1) + Diphosphate | cytosol | - | WP_004648866.1 | -
Acyl-[acyl-carrier-protein] synthetase  (n-C18:0) | Acyl carrier protein + ATP + Octadecanoate (n-C18:0) => AMP + Octadecanoyl-ACP (n-C18:0ACP) + Diphosphate | cytosol | 6.2.1.20 | WP_004648866.1 | -
Acyl-[acyl-carrier-protein] synthetase  (n-C12:0) | Acyl carrier protein + ATP + Dodecanoate (n-C12:0) => AMP + Dodecanoyl-ACP (n-C12:0ACP) + Diphosphate | cytosol | 6.2.1. | WP_004648866.1 | -
Acyl-[acyl-carrier-protein] synthetase  (n-C10:0) | Acyl carrier protein + ATP + Decanoate (n-C10:0) => AMP + Decanoyl-ACP (n-C10:0ACP) + Diphosphate | cytosol | 6.2.1.20 | WP_004648866.1 | -
Acyl-[acyl-carrier-protein] synthetase  (n-C8:0) | Acyl carrier protein + ATP + Octanoate (n-C8:0) => AMP + Octanoyl-ACP (n-C8:0ACP) + Diphosphate | cytosol | 6.2.1. | WP_004648866.1 | -
Enoyl-[acyl-carrier-protein] reductase (NADPH) (n-C16:1) | H+ + NADPH + Trans-3-cis-9-palmitoleoyl-[acyl-carrier protein] => Cis-hexadec-9-enoyl-[acyl-carrier protein] (n-C16:1) + NADP+ | cytosol | 1.3.1.10 | WP_004649757.1 | -
Enoyl-[acyl-carrier-protein] reductase (NADPH) (n-C16:0) | H+ + NADPH + Trans-Hexadec-2-enoyl-[acyl-carrier protein] => NADP+ + Palmitoyl-ACP (n-C16:0ACP) | cytosol | 1.3.1.10 | WP_004649757.1 | -
Enoyl-[acyl-carrier-protein] reductase (NADPH) (n-C14:0) | H+ + NADPH + Trans-Tetradec-2-enoyl-[acyl-carrier protein] => Myristoyl-ACP (n-C14:0ACP) + NADP+ | cytosol | 2.3.1.86 | WP_004649757.1 | -
Enoyl-[acyl-carrier-protein] reductase (NADPH) (n-C12:0) | H+ + NADPH + Trans-Dodec-2-enoyl-[acyl-carrier protein] => Dodecanoyl-ACP (n-C12:0ACP) + NADP+ | cytosol | 2.3.1.86 | WP_004649757.1 | -
Enoyl-[acyl-carrier-protein] reductase (NADPH) (n-C10:0) | H+ + NADPH + Trans-Dec-2-enoyl-[acyl-carrier protein] => Decanoyl-ACP (n-C10:0ACP) + NADP+ | cytosol | 2.3.1.86 | WP_004649757.1 | -
Trans-2-decenoyl-ACP isomerase | Trans-Dec-2-enoyl-[acyl-carrier protein] <=> Cis-dec-3-enoyl-[acyl-carrier protein] (n-C10:1) | cytosol | - | - | -
3-oxoacyl-[acyl-carrier-protein] synthase (n-C12:1) | Cis-dec-3-enoyl-[acyl-carrier protein] (n-C10:1) + H+ + Malonyl-[acyl-carrier protein] => 3-oxo-cis-dodec-5-enoyl-[acyl-carrier protein] + Acyl carrier protein + CO2 | cytosol | 2.3.1.41 | ACSSVE_RS12675 or WP_004648720.1 or WP_004650216.1 or WP_004650219.1 | -
3-oxoacyl-[acyl-carrier-protein] reductase (n-C12:1) | 3-oxo-cis-dodec-5-enoyl-[acyl-carrier protein] + H+ + NADPH => (R)-3-hydroxy-cis-dodec-5-enoyl-[acyl-carrier protein] + NADP+ | cytosol | 1.1.1.100 | WP_004648716.1 or WP_004651012.1 or WP_004651160.1 | -
3-hydroxyacyl-[acyl-carrier-protein] dehydratase (n-C12:1) | (R)-3-hydroxy-cis-dodec-5-enoyl-[acyl-carrier protein] => H2O + Trans-3-cis-5-dodecenoyl-[acyl-carrier protein] | cytosol | 4.2.1.61 | WP_099049331.1 | -
Enoyl-[acyl-carrier-protein] reductase (NADH) (n-C12:1) | H+ + NADH + Trans-3-cis-5-dodecenoyl-[acyl-carrier protein] => Cis-dodec-5-enoyl-[acyl-carrier protein] (n-C12:1) + NAD+ | cytosol | 1.3.1.9 | WP_004648700.1 or WP_004649757.1 | -
3-oxoacyl-[acyl-carrier-protein] synthase (n-C14:1) | Cis-dodec-5-enoyl-[acyl-carrier protein] (n-C12:1) + H+ + Malonyl-[acyl-carrier protein] => 3-oxo-cis-myristol-7-eoyl-[acyl-carrier protein] + Acyl carrier protein + CO2 | cytosol | 2.3.1.41 | ACSSVE_RS12675 or WP_004648720.1 or WP_004650216.1 or WP_004650219.1 | -
3-oxoacyl-[acyl-carrier-protein] reductase (n-C14:1) | 3-oxo-cis-myristol-7-eoyl-[acyl-carrier protein] + H+ + NADPH => (R)-3-hydroxy-cis-myristol-7-eoyl-[acyl-carrier protein] + NADP+ | cytosol | 1.1.1.100 | WP_004648716.1 or WP_004651012.1 or WP_004651160.1 | -
3-hydroxyacyl-[acyl-carrier-protein] dehydratase (n-C14:1) | (R)-3-hydroxy-cis-myristol-7-eoyl-[acyl-carrier protein] => H2O + Trans-3-cis-7-myristoleoyl-[acyl-carrier protein] | cytosol | 4.2.1.61 | WP_099049331.1 | -
Enoyl-[acyl-carrier-protein] reductase (NADH) (n-C14:1) | H+ + NADH + Trans-3-cis-7-myristoleoyl-[acyl-carrier protein] => NAD+ + Cis-tetradec-7-enoyl-[acyl-carrier protein] (n-C14:1) | cytosol | 1.3.1.9 | WP_004648700.1 or WP_004649757.1 | -
Enoyl-[acyl-carrier-protein] reductase (NADPH) (n-C14:1) | H+ + NADPH + Trans-3-cis-7-myristoleoyl-[acyl-carrier protein] => NADP+ + Cis-tetradec-7-enoyl-[acyl-carrier protein] (n-C14:1) | cytosol | 1.3.1.10 | WP_004649757.1 | -
Enoyl-[acyl-carrier-protein] reductase (NADPH) (n-C12:1) | H+ + NADPH + Trans-3-cis-5-dodecenoyl-[acyl-carrier protein] => Cis-dodec-5-enoyl-[acyl-carrier protein] (n-C12:1) + NADP+ | cytosol | 1.3.1.10 | WP_004649757.1 | -
Enoyl-[acyl-carrier-protein] reductase (NADPH) (n-C8:0) | H+ + NADPH + Trans-Oct-2-enoyl-[acyl-carrier protein] => NADP+ + Octanoyl-ACP (n-C8:0ACP) | cytosol | 2.3.1.86 | WP_004649757.1 | -
Enoyl-[acyl-carrier-protein] reductase (NADPH) (n-C6:0) | H+ + NADPH + Trans-Hex-2-enoyl-[acyl-carrier protein] => Hexanoyl-ACP (n-C6:0ACP) + NADP+ | cytosol | 2.3.1.86 | WP_004649757.1 | -
Enoyl-[acyl-carrier-protein] reductase (NADPH) (n-C4:0) | But-2-enoyl-[acyl-carrier protein] + H+ + NADPH => Butyryl-ACP (n-C4:0ACP) + NADP+ | cytosol | 2.3.1.86 | WP_004649757.1 | -
D-alanine-D-alanine ligase (reversible) | 2 D-Alanine + ATP <=> ADP + D-Alanyl-D-alanine + H+ + Phosphate | cytosol | 6.3.2.4 | WP_004650779.1 | -
UDP-N-acetylmuramoyl-L-alanyl-D-glutamyl-meso-2,6-diaminopimeloyl-D-alanyl-D-alanine synthetase | D-Alanyl-D-alanine + ATP + UDP-N-acetylmuramoyl-L-alanyl-D-gamma-glutamyl-meso-2,6-diaminopimelate => ADP + H+ + Phosphate + UDP-N-acetylmuramoyl-L-alanyl-D-glutamyl-meso-2,6-diaminopimeloyl-D-alanyl-D-alanine | cytosol | 6.3.2.10 | WP_004650608.1 | -
Phospho-N-acetylmuramoyl-pentapeptide-transferase (meso-2,6-diaminopimelate) | Undecaprenyl phosphate + UDP-N-acetylmuramoyl-L-alanyl-D-glutamyl-meso-2,6-diaminopimeloyl-D-alanyl-D-alanine => Undecaprenyl-diphospho-N-acetylmuramoyl-L-alanyl-D-glutamyl-meso-2,6-diaminopimeloyl-D-alanyl-D-alanine + UMP | cytosol | 2.7.8.13 | WP_004650607.1 | -
UDP-N-acetylglucosamine-N-acetylmuramyl-(pentapeptide)pyrophosphoryl-undecaprenol N-acetylglucosamine transferase | UDP-N-acetyl-D-glucosamine + Undecaprenyl-diphospho-N-acetylmuramoyl-L-alanyl-D-glutamyl-meso-2,6-diaminopimeloyl-D-alanyl-D-alanine => H+ + Undecaprenyl-diphospho-N-acetylmuramoyl-(N-acetylglucosamine)-L-ala-D-glu-meso-2,6-diaminopimeloyl-D-ala-D-ala + UDP | cytosol | 2.4.1.227 | WP_034697127.1 | -
Fatty-acid-CoA ligase (decanoate transport via vectoral Co-A coupling) | ATP [cytosol] + CoA [cytosol] + Decanoate (n-C10:0) [periplasm] + H+ [periplasm] => AMP [cytosol] + Decanoyl-CoA (n-C10:0CoA) [cytosol] + H+ [cytosol] + Diphosphate [cytosol] | several | - | WP_004648579.1 or WP_004648703.1 or WP_004649085.1 or WP_004649324.1 or WP_004649818.1 or WP_004650094.1 or WP_004651164.1 | -
Fatty-acid-CoA thioesterase (decanoate) | Decanoyl-CoA (n-C10:0CoA) + H2O => CoA + Decanoate (n-C10:0) + H+ | cytosol | 3.1.2.2 | WP_004650501.1 | -
Fatty-acid-CoA ligase (dodecanoate transport via vectoral Co-A coupling) | ATP [cytosol] + CoA [cytosol] + Dodecanoate (n-C12:0) [periplasm] + H+ [periplasm] => AMP [cytosol] + Dodecanoyl-CoA (n-C12:0CoA) [cytosol] + H+ [cytosol] + Diphosphate [cytosol] | several | - | WP_004648579.1 or WP_004648703.1 or WP_004649085.1 or WP_004649324.1 or WP_004649818.1 or WP_004650094.1 or WP_004651164.1 | -
Fatty-acid-CoA thioesterase (dodecanoate) | Dodecanoyl-CoA (n-C12:0CoA) + H2O => CoA + Dodecanoate (n-C12:0) + H+ | cytosol | 3.1.2.2 | WP_004650501.1 | -
Fatty-acid-CoA ligase (tetradecanoate transport via vectoral Co-A coupling) | ATP [cytosol] + CoA [cytosol] + H+ [periplasm] + Tetradecanoate (n-C14:0) [periplasm] => AMP [cytosol] + H+ [cytosol] + Diphosphate [cytosol] + Tetradecanoyl-CoA (n-C14:0CoA) [cytosol] | several | - | WP_004648579.1 or WP_004648703.1 or WP_004649085.1 or WP_004649324.1 or WP_004649818.1 or WP_004650094.1 or WP_004651164.1 | -
Fatty-acid-CoA thioesterase (tetradecanoate) | H2O + Tetradecanoyl-CoA (n-C14:0CoA) => CoA + H+ + Tetradecanoate (n-C14:0) | cytosol | 3.1.2.2 | ACSSVE_RS13380 or WP_004650501.1 | -
Fatty-acid-CoA ligase (tetradecenoate transport via vectoral Co-A coupling) | ATP [cytosol] + CoA [cytosol] + H+ [periplasm] + Tetradecenoate (n-C14:1) [periplasm] => AMP [cytosol] + H+ [cytosol] + Diphosphate [cytosol] + Tetradecenoyl-CoA (n-C14:1CoA) [cytosol] | several | - | WP_004648703.1 or WP_004649085.1 or WP_004649818.1 or WP_004650094.1 or WP_004651164.1 | -
Fatty-acid-CoA thioesterase (tetradecenoate) | H2O + Tetradecenoyl-CoA (n-C14:1CoA) => CoA + H+ + Tetradecenoate (n-C14:1) | cytosol | - | WP_004650501.1 | -
Fatty-acid-CoA ligase (hexadecanoate transport via vectoral Co-A coupling) | ATP [cytosol] + CoA [cytosol] + H+ [periplasm] + Hexadecanoate (n-C16:0) [periplasm] => AMP [cytosol] + H+ [cytosol] + Palmitoyl-CoA (n-C16:0CoA) [cytosol] + Diphosphate [cytosol] | several | - | WP_004648579.1 or WP_004648703.1 or WP_004649085.1 or WP_004649324.1 or WP_004649818.1 or WP_004650094.1 or WP_004651164.1 | -
Fatty-acid-CoA thioesterase (hexadecanoate) | H2O + Palmitoyl-CoA (n-C16:0CoA) => CoA + H+ + Hexadecanoate (n-C16:0) | cytosol | 3.1.2.22 | ACSSVE_RS13380 or WP_004650501.1 | -
Fatty-acid-CoA ligase (hexadecenoate transport via vectoral Co-A coupling) | ATP [cytosol] + CoA [cytosol] + H+ [periplasm] + Hexadecenoate (n-C16:1) [periplasm] => AMP [cytosol] + H+ [cytosol] + Hexadecenoyl-CoA (n-C16:1CoA) [cytosol] + Diphosphate [cytosol] | several | - | WP_004648703.1 or WP_004649085.1 or WP_004649818.1 or WP_004650094.1 or WP_004651164.1 | -
Fatty-acid-CoA thioesterase (hexadecenoate) | H2O + Hexadecenoyl-CoA (n-C16:1CoA) => CoA + H+ + Hexadecenoate (n-C16:1) | cytosol | - | ACSSVE_RS13380 or WP_004650501.1 | -
Fatty-acid-CoA ligase (octadecanoate transport via vectoral Co-A coupling) | ATP [cytosol] + CoA [cytosol] + H+ [periplasm] + Octadecanoate (n-C18:0) [periplasm] => AMP [cytosol] + H+ [cytosol] + Diphosphate [cytosol] + Stearoyl-CoA (n-C18:0CoA) [cytosol] | several | - | WP_004648703.1 or WP_004649085.1 or WP_004649818.1 or WP_004650094.1 or WP_004651164.1 | -
Fatty-acid-CoA thioesterase (octadecanoate) | H2O + Stearoyl-CoA (n-C18:0CoA) => CoA + H+ + Octadecanoate (n-C18:0) | cytosol | 3.1.2.2 | WP_004650501.1 | -
Fatty-acid-CoA ligase (octadecenoate transport via vectoral Co-A coupling) | ATP [cytosol] + CoA [cytosol] + H+ [periplasm] + Octadecenoate (n-C18:1) [periplasm] => AMP [cytosol] + H+ [cytosol] + Octadecenoyl-CoA (n-C18:1CoA) [cytosol] + Diphosphate [cytosol] | several | - | WP_004648703.1 or WP_004649085.1 or WP_004649818.1 or WP_004650094.1 or WP_004651164.1 | -
Fatty-acid-CoA thioesterase (octadecenoate) | H2O + Octadecenoyl-CoA (n-C18:1CoA) => CoA + H+ + Octadecenoate (n-C18:1) | cytosol | - | WP_004650501.1 | -
Fatty-acid-CoA ligase (hexanoate transport via vectoral Co-A coupling) | ATP [cytosol] + CoA [cytosol] + H+ [periplasm] + Hexanoate (n-C6:0) [periplasm] => AMP [cytosol] + H+ [cytosol] + Hexanoyl-CoA (n-C6:0CoA) [cytosol] + Diphosphate [cytosol] | several | - | WP_004648579.1 or WP_004648703.1 or WP_004649085.1 or WP_004649324.1 or WP_004649818.1 or WP_004650094.1 or WP_004651164.1 | -
Fatty-acid-CoA thioesterase (hexanoate) | H2O + Hexanoyl-CoA (n-C6:0CoA) => CoA + H+ + Hexanoate (n-C6:0) | cytosol | - | WP_004650501.1 | -
Fatty-acid-CoA ligase (octanoate transport via vectoral Co-A coupling) | ATP [cytosol] + CoA [cytosol] + H+ [periplasm] + Octanoate (n-C8:0) [periplasm] => AMP [cytosol] + H+ [cytosol] + Octanoyl-CoA (n-C8:0CoA) [cytosol] + Diphosphate [cytosol] | several | - | WP_004648579.1 or WP_004648703.1 or WP_004649085.1 or WP_004649324.1 or WP_004649818.1 or WP_004650094.1 or WP_004651164.1 | -
Fatty-acid-CoA thioesterase (octanoate) | H2O + Octanoyl-CoA (n-C8:0CoA) => CoA + H+ + Octanoate (n-C8:0) | cytosol | - | WP_004650501.1 | -
Glucosamine-1-phosphate N-acetyltransferase | Acetyl-CoA + D-Glucosamine 1-phosphate => N-Acetyl-D-glucosamine 1-phosphate + CoA + H+ | cytosol | 2.3.1.157 | WP_004649646.1 | -
UDP-N-acetylglucosamine diphosphorylase | N-Acetyl-D-glucosamine 1-phosphate + H+ + UTP => Diphosphate + UDP-N-acetyl-D-glucosamine | cytosol | 2.7.7.23 | WP_004649646.1 | -
UDP-N-acetylglucosamine 1-carboxyvinyltransferase | Phosphoenolpyruvate + UDP-N-acetyl-D-glucosamine => Phosphate + UDP-N-acetyl-3-O-(1-carboxyvinyl)-D-glucosamine | cytosol | 2.5.1.7 | murA | -
UDP-N-acetylenolpyruvoylglucosamine reductase | H+ + NADPH + UDP-N-acetyl-3-O-(1-carboxyvinyl)-D-glucosamine => NADP+ + UDP-N-acetylmuramate | cytosol | 1.3.1.98 | WP_004648812.1 | -
UDP-N-acetylmuramoyl-L-alanine synthetase | L-Alanine + ATP + UDP-N-acetylmuramate => ADP + H+ + Phosphate + UDP-N-acetylmuramoyl-L-alanine | cytosol | 6.3.2.8 | WP_004650781.1 | -
UDP-N-acetylmuramoyl-L-alanyl-D-glutamate synthetase | ATP + D-Glutamate + UDP-N-acetylmuramoyl-L-alanine => ADP + H+ + Phosphate + UDP-N-acetylmuramoyl-L-alanyl-D-glutamate | cytosol | 6.3.2.9 | WP_004650049.1 | -
UDP-N-acetylmuramoyl-L-alanyl-D-glutamyl-meso-2,6-diaminopimelate synthetase | Meso-2,6-Diaminoheptanedioate + ATP + UDP-N-acetylmuramoyl-L-alanyl-D-glutamate => ADP + H+ + Phosphate + UDP-N-acetylmuramoyl-L-alanyl-D-gamma-glutamyl-meso-2,6-diaminopimelate | cytosol | 6.3.2.13 | WP_004650609.1 | -
Alpha-D-glucose cytidylyltransferase | CTP + D-Glucose 1-phosphate + H+ <=> Diphosphate + CDP-glucose | cytosol | 2.7.7.33 | - | -
CDP glucose 4 6 dehydratase | CDP-glucose => H2O + CDP-4-dehydro-6-deoxy-D-glucose | cytosol | 4.2.1.45 | - | -
CDP 4 dehydro 6 deoxyglucose reductase | H+ + NADH + CDP-4-dehydro-6-deoxy-D-glucose => H2O + NAD+ + CDP-4-dehydro-3-6-dideoxy-D-glucose | cytosol | - | - | -
CDP abequose synthase | H+ + NADH + CDP-4-dehydro-3-6-dideoxy-D-glucose => NAD+ + CDP-abequose | cytosol | - | - | -
Abequosyl transferase | CDP-abequose + Undecaprenyl diphosphate galactose-rhamnose-mannose => CDP + H+ + Undecaprenyl diphosphate galactose-rhamnose-mannose-abequose | cytosol | - | - | -
O-antigen Acetyl-Transferase | Acetyl-CoA + Undecaprenyl diphosphate galactose-rhamnose-mannose-abequose => CoA + Undecaprenyl diphosphate galactose-rhamnose-mannose-abequose-acetyl | cytosol | - | - | -
Glucose-1-phosphate thymidylyltransferase | DTTP + D-Glucose 1-phosphate + H+ => DTDPglucose + Diphosphate | cytosol | 2.7.7.24 | WP_004650191.1 | -
DTDPglucose 4,6-dehydratase | DTDPglucose => DTDP-4-dehydro-6-deoxy-D-glucose + H2O | cytosol | 4.2.1.46 | WP_004650192.1 | -
DTDP-4-dehydrorhamnose 3,5-epimerase | DTDP-4-dehydro-6-deoxy-D-glucose => DTDP-4-dehydro-6-deoxy-L-mannose | cytosol | 5.1.3.13 | - | -
DTDP-4-dehydrorhamnose reductase | DTDP-4-dehydro-6-deoxy-L-mannose + H+ + NADPH => DTDP-L-rhamnose + NADP+ | cytosol | 1.1.1.133 | - | -
Rhamnosyl transferase | DTDP-L-rhamnose + Undecaprenyl diphosphate galactose => DTDP + H+ + Undecaprenyl diphosphate galactose-rhamnose | cytosol | - | - | -
Mannosyl transferase | GDP-D-mannose + Undecaprenyl diphosphate galactose-rhamnose => GDP + H+ + Undecaprenyl diphosphate galactose-rhamnose-mannose | cytosol | - | - | -
UTP-glucose-1-phosphate uridylyltransferase (irreversible) | D-Glucose 1-phosphate + H+ + UTP => Diphosphate + UDPglucose | cytosol | 2.7.7.9 | WP_004649653.1 | -
UDPglucose 6-dehydrogenase | H2O + 2 NAD+ + UDPglucose => 3 H+ + 2 NADH + UDP-D-glucuronate | cytosol | 1.1.1.22 | WP_004649652.1 | -
Glutamine-fructose-6-phosphate transaminase | D-Fructose 6-phosphate + L-Glutamine => D-Glucosamine 6-phosphate + L-Glutamate | cytosol | 2.6.1.16 | WP_004649647.1 | -
Phosphoglucosamine mutase | D-Glucosamine 1-phosphate <=> D-Glucosamine 6-phosphate | cytosol | 5.4.2.10 | WP_004650766.1 | -
Glutamate racemase | D-Glutamate <=> L-Glutamate | cytosol | 5.1.1.3 | WP_004649974.1 | -
Mannose-1-phosphate guanylyltransferase (GDP) | GDP + H+ + D-Mannose 1-phosphate => GDP-D-mannose + Phosphate | cytosol | 2.7.7.22 | WP_004648740.1 | -
Myo-inositol 1-phosphatase | H2O + 1D-myo-Inositol 1-phosphate => Myo-Inositol + Phosphate | cytosol | 3.1.3.25 | ACSSVE_RS10835 | -
Undecaprenyl-diphosphatase | H2O + Undecaprenyl diphosphate => H+ + Phosphate + Undecaprenyl phosphate | cytosol | - | WP_004648418.1 or ACSSVE_RS06265 | -
Undecaprenol-phosphate galactosephosphotransferase | 2 H+ + Undecaprenyl phosphate + UDPgalactose => UMP + Undecaprenyl diphosphate galactose | cytosol | - | - | -
Undecaprenyl phosphate 4-amino-4-deoxy L-arabinose synthase | Undecaprenyl phosphate + Uridine 5''-diphospho-{beta}-4-deoxy-4-amino-L-arabinose => Undecaprenyl phosphate-4-amino-4-deoxy-L-arabinose + UDP | cytosol | - | - | -

Genes: WP_099049331.1, WP_004648716.1, WP_004651012.1, WP_004651160.1, ACSSVE_RS12675, WP_004648720.1, WP_004650216.1, WP_004650219.1, WP_004648866.1, WP_004650779.1, WP_004648700.1, WP_004649757.1, WP_004650501.1, ACSSVE_RS13380, WP_004648579.1, WP_004648703.1, WP_004649085.1, WP_004649324.1, WP_004649818.1, WP_004650094.1, WP_004651164.1, WP_004649646.1, WP_004650191.1, WP_004649653.1, WP_004649647.1, WP_004649974.1, WP_004648740.1, ACSSVE_RS10835, WP_004650607.1, WP_004650766.1, WP_004650192.1, WP_004650609.1, murA, WP_034697127.1, WP_004650049.1, WP_004650781.1, WP_004648812.1, WP_004648418.1, ACSSVE_RS06265, WP_004649652.1, WP_004650608.1